2172545.9 (emmamglass/ProbioticsAndWomensHealth): Arginine and proline metabolism
Organism: Streptococcus halitosis
17 reactions and 22 genes.
The model file names no subsystems; reactions are grouped by the subsystem or pathway that their identifiers have in BiGG, VMH, KEGG or MetaCyc, so a group may be only a fragment of its pathway.
The model names genes by KEGG entries, such as gmo:NCTC11323_00329. These are probably homologs, not this organism's own genes.

1. 4-Guanidinobutanamide amidohydrolase, EC 3.5.1.4
   4-Guanidinobutanamide + H2O → 4-Guanidinobutanoate + NH3  (cytosol)
   Genes: gmo:NCTC11323_00329 or vei:Veis_0353 or lagg:B0E33_10030 or fbt:D770_25305

2. HPROa, EC 1.5.1.2
   trans-4-Hydroxy-L-proline + NAD ⇌ 3-Hydroxy-L-1-pyrroline-5-carboxylate + NADH + 2 H+  (cytosol)
   Genes: strn:SNAG_1239 or fpla:A4U99_07255

3. L-hydroxyproline dehydrogenase (NADP), EC 1.5.1.2
   NADP + trans-4-Hydroxy-L-proline ⇌ NADPH + 2 H+ + 3-Hydroxy-L-1-pyrroline-5-carboxylate  (cytosol)
   Genes: strn:SNAG_1239 or fpla:A4U99_07255

4. Amino-Acid N-Acetyltransferase, EC 2.3.1.1
   Acetyl-CoA + L-Glutamate → N-Acetyl-L-glutamate + CoA + H+  (cytosol)
   Genes: plh:VT85_21395 or pchi:PC41400_23410

5. ARGDC, EC 4.1.1.19
   L-Arginine + H+ ⇌ Agmatine + CO2  (cytosol)
   Genes: sor:SOR_1018

6. AGMATINE-DEIMINASE-RXN, EC 3.5.3.12
   H2O + Agmatine → NH3 + N-Carbamoylputrescine  (cytosol)
   Genes: strn:SNAG_1014

7. N-Carbamoylputrescine amidohydrolase, EC 3.5.1.53
   N-Carbamoylputrescine + H2O + 2 H+ → CO2 + NH3 + Putrescine  (cytosol)
   Genes: stv:V470_04710

8. Acetyl-Coa:Putrescine N-Acetyltransferase, EC 2.3.1.57
   Putrescine + Acetyl-CoA → N-Acetylputrescine + CoA + H+  (cytosol)
   Genes: hdl:HALDL1_16270 or bcu:BCAH820_C0002 or agm:DCE93_11085 or fno:Fnod_1206 or ruf:TH63_01310

9. Urea-1-carboxylate amidohydrolase, EC 3.5.1.54
   Allophanate + H2O + 3 H+ → 2 CO2 + 2 NH3  (cytosol)
   Genes: ndp:E2C04_14660

10. Creatinine amidohydrolase, EC 3.5.2.10
   Creatinine + H2O ⇌ Creatine  (cytosol)
   Genes: crs:FQB35_12790

11. carboxyspermidine carboxy-lyase (spermidine-forming), EC 4.1.1.-, 4.1.1.96
   (2S)-2-amino-5-[(3-aminopropyl)amino]pentanoate + H+ → Spermidine + CO2  (cytosol)
   Genes: stv:V470_04720

12. carboxynorspermidine carboxy-lyase (norspermidine-forming), EC 4.1.1.-, 4.1.1.96
   (2S)-2-amino-4-[(3-aminopropyl)amino]butanoate + H+ → Bis(3-aminopropyl)amine + CO2  (cytosol)
   Genes: stv:V470_04720

13. ATP-L-glutamate 5-phosphotransferase, EC 2.7.2.11
   ATP + L-Glutamate ⇌ ADP + L-Glutamyl 5-phosphate  (cytosol)
   Genes: stv:V470_05780

14. Glutamate-5-Semialdehyde Dehydrogenase, Glyoxysome, EC 1.2.1.41
   L-Glutamyl 5-phosphate + NADPH + H+ → L-Glutamate5-semialdehyde + NADP + Phosphate  (cytosol)
   Genes: sgw:D7D53_03095

15. L-Ornithine Ammonia-Lyase (Cyclizing; L-Proline-Forming), EC 4.3.1.12
   Ornithine → L-Proline + NH3  (cytosol)
   Genes: car:cauri_1343

16. 1-pyrroline-5-carboxylate reductase, EC 1.5.1.2
   L-Proline + NADP ⇌ 1-Pyrroline-5-carboxylate + NADPH + 2 H+  (cytosol)
   Genes: strn:SNAG_1239 or fpla:A4U99_07255

17. 1-pyrroline-5-carboxylate reductase, EC 1.5.1.2
   NAD + L-Proline ⇌ NADH + 2 H+ + 1-Pyrroline-5-carboxylate  (cytosol)
   Genes: strn:SNAG_1239 or fpla:A4U99_07255